One subsystem of EMBL GEMs Pantoea ananatis LMG 20103, a genome-scale metabolic model of Pantoea ananatis LMG 20103: 35 reactions and 34 genes.
The model file names no subsystems; reactions are grouped by the subsystem or pathway that their identifiers have in BiGG, VMH, KEGG or MetaCyc, so a group may be only a fragment of its pathway.

1. D-alanine-D-alanine dipeptidase, EC 3.4.13.22
   D-Alanyl-D-alanine + H2O → 2 D-Alanine  (cytosol)
   Genes: WP_013027593.1

2. Murein D,D-endopeptidase (murein3px4p) (periplasm)
   H2O + Two disacharide linked murein units, tripeptide crosslinked tetrapeptide (A2pm->D-ala) (middle of chain) → Two linked disacharide tetrapeptide and tripeptide murein units (uncrosslinked, middle of chain)  (periplasm)
   Genes: WP_013025131.1 or WP_014595158.1 or WP_022623444.1

3. Murein lytic transglycosylase (murein4p3p) (periplasm)
   Two linked disacharide tetrapeptide and tripeptide murein units (uncrosslinked, middle of chain) → N-Acetyl-D-glucosamine(anhydrous)N-Acetylmuramyl-tripeptide + N-Acetyl-D-glucosamine(anhydrous)N-Acetylmuramyl-tetrapeptide  (periplasm)
   Genes: WP_013024542.1 or WP_013024718.1 or WP_013025429.1 or WP_013026909.1 or WP_013027108.1 or WP_014605261.1 or WP_019104743.1

4. N-Acetyl-D-glucosamine(anhydrous)N-Acetylmuramyl-tripeptide amidase (periplasm)
   N-Acetyl-D-glucosamine(anhydrous)N-Acetylmuramyl-tripeptide + H2O → L-alanine-D-glutamate-meso-2,6-diaminoheptanedioate + N-Acetyl-D-glucosamine(anhydrous)N-Acetylmuramic acid  (periplasm)
   Genes: WP_013026975.1 or WP_013027407.1 or WP_014605309.1

5. Tripeptide (LalaDgluMdap) transport via ABC system (periplasm)
   ATP [cytosol] + H2O [cytosol] + L-alanine-D-glutamate-meso-2,6-diaminoheptanedioate [periplasm] → L-alanine-D-glutamate-meso-2,6-diaminoheptanedioate [cytosol] + ADP [cytosol] + H+ [cytosol] + Phosphate [cytosol]
   Genes: WP_013025960.1 and WP_013025961.1 and WP_013025962.1 and WP_013025963.1 and WP_014605763.1

6. L-alanyl-gamma-D-glutamyl-meso-diaminopimelate hydrolase
   L-alanine-D-glutamate-meso-2,6-diaminoheptanedioate + H2O → Meso-2,6-Diaminoheptanedioate + L-alanine-D-glutamate  (cytosol)
   Genes: WP_013025894.1

7. L-alanyl-gamma-glutamate epimerase, EC 5.1.1.20
   L-alanine-D-glutamate ⇌ L-alanine-L-glutamate  (cytosol)
   Genes: WP_013025895.1

8. L-alanyl-gamma-L-glutamate peptidase, EC 3.4.13.18
   L-alanine-L-glutamate + H2O → L-Alanine + L-Glutamate  (cytosol)
   Genes: WP_013024779.1

9. UDP-N-acetylmuramate:L-alanyl-gamma-D-glutamyl-meso-diaminopimelate ligase
   L-alanine-D-glutamate-meso-2,6-diaminoheptanedioate + ATP + UDP-N-acetylmuramate → ADP + H+ + Phosphate + UDP-N-acetylmuramoyl-L-alanyl-D-gamma-glutamyl-meso-2,6-diaminopimelate  (cytosol)
   Genes: WP_014604911.1

10. GlcNAc-anhMurNAc transport in via proton symport (periplasm)
   N-Acetyl-D-glucosamine(anhydrous)N-Acetylmuramic acid [periplasm] + H+ [periplasm] → N-Acetyl-D-glucosamine(anhydrous)N-Acetylmuramic acid [cytosol] + H+ [cytosol]
   Genes: WP_013024882.1

11. N-Acetyl-D-glucosamine(anhydrous)N-Acetylmuramyl beta -1,4-N-acetylglucosaminidase
   N-Acetyl-D-glucosamine(anhydrous)N-Acetylmuramic acid + H2O → N-Acetyl-D-glucosamine + 1,6-anhydrous-N-Acetylmuramate  (cytosol)
   Genes: WP_013025380.1

12. N-acetylglucosamine kinase, EC 2.7.1.59
   N-Acetyl-D-glucosamine + ATP → N-Acetyl-D-glucosamine 6-phosphate + ADP + H+  (cytosol)

13. 1,6-anhydrous-N-Acetylmuramate kinase
   1,6-anhydrous-N-Acetylmuramate + ATP + H2O → N-acetylmuramate 6-phosphate + ADP + H+  (cytosol)
   Genes: WP_013025624.1

14. GlcNAc-anhMurNAc tripeptide transport in via proton symport (periplasm)
   N-Acetyl-D-glucosamine(anhydrous)N-Acetylmuramyl-tripeptide [periplasm] + H+ [periplasm] → N-Acetyl-D-glucosamine(anhydrous)N-Acetylmuramyl-tripeptide [cytosol] + H+ [cytosol]
   Genes: WP_013024882.1

15. N-Acetyl-D-glucosamine(anhydrous)N-Acetylmuramyl-tripeptide amidase
   N-Acetyl-D-glucosamine(anhydrous)N-Acetylmuramyl-tripeptide + H2O → L-alanine-D-glutamate-meso-2,6-diaminoheptanedioate + N-Acetyl-D-glucosamine(anhydrous)N-Acetylmuramic acid  (cytosol)
   Genes: WP_013024631.1

16. N-Acetyl-D-glucosamine(anhydrous)N-Acetylmuramyl-tripeptide beta -1,4-N-acetylglucosaminidase
   N-Acetyl-D-glucosamine(anhydrous)N-Acetylmuramyl-tripeptide + H2O → N-Acetyl-D-glucosamine + 1,6-anhydrous-N-Acetylmuramyl-tripeptide  (cytosol)
   Genes: WP_013025380.1

17. Anhydrous-N-Acetylmuramyl-tripeptide amidase
   1,6-anhydrous-N-Acetylmuramyl-tripeptide + H2O → L-alanine-D-glutamate-meso-2,6-diaminoheptanedioate + 1,6-anhydrous-N-Acetylmuramate  (cytosol)
   Genes: WP_013024631.1

18. N-Acetyl-D-glucosamine(anhydrous)N-Acetylmuramyl-tetrapeptide amidase (periplasm)
   N-Acetyl-D-glucosamine(anhydrous)N-Acetylmuramyl-tetrapeptide + H2O → L-alanine-D-glutamate-meso-2,6-diaminoheptanedioate-D-alanine + N-Acetyl-D-glucosamine(anhydrous)N-Acetylmuramic acid  (periplasm)
   Genes: WP_013026975.1 or WP_013027407.1 or WP_014605309.1

19. Tetrapeptide (LalaDgluMdapDala) transport via ABC system (periplasm)
   ATP [cytosol] + H2O [cytosol] + L-alanine-D-glutamate-meso-2,6-diaminoheptanedioate-D-alanine [periplasm] → L-alanine-D-glutamate-meso-2,6-diaminoheptanedioate-D-alanine [cytosol] + ADP [cytosol] + H+ [cytosol] + Phosphate [cytosol]
   Genes: WP_013025960.1 and WP_013025961.1 and WP_013025962.1 and WP_013025963.1 and WP_029570076.1

20. Tetrapeptide L,D-carboxypeptidase
   L-alanine-D-glutamate-meso-2,6-diaminoheptanedioate-D-alanine + H2O → L-alanine-D-glutamate-meso-2,6-diaminoheptanedioate + D-Alanine  (cytosol)
   Genes: WP_013025428.1

21. UDP-N-acetylmuramate:L-alanyl-gamma-D-glutamyl-meso-diaminopimelate-D-alanine ligase
   L-alanine-D-glutamate-meso-2,6-diaminoheptanedioate-D-alanine + ATP + UDP-N-acetylmuramate → ADP + H+ + Phosphate + UDP-N-acetylmuramoyl-L-alanyl-D-gamma-glutamyl-meso-2,6-diaminopimelate-D-alanine  (cytosol)
   Genes: WP_014604911.1

22. UDP-N-acetylmuramoyl-L-alanyl-D-gamma-glutamyl-meso-2,6-diaminopimelate-D-alanine L,D-carboxypeptidase
   H2O + UDP-N-acetylmuramoyl-L-alanyl-D-gamma-glutamyl-meso-2,6-diaminopimelate-D-alanine → D-Alanine + UDP-N-acetylmuramoyl-L-alanyl-D-gamma-glutamyl-meso-2,6-diaminopimelate  (cytosol)
   Genes: WP_013025428.1

23. GlcNAc-anhMurNAc tetrapeptide transport in via proton symport (periplasm)
   N-Acetyl-D-glucosamine(anhydrous)N-Acetylmuramyl-tetrapeptide [periplasm] + H+ [periplasm] → N-Acetyl-D-glucosamine(anhydrous)N-Acetylmuramyl-tetrapeptide [cytosol] + H+ [cytosol]
   Genes: WP_013024882.1

24. N-Acetyl-D-glucosamine(anhydrous)N-Acetylmuramyl-tetrapeptide amidase
   N-Acetyl-D-glucosamine(anhydrous)N-Acetylmuramyl-tetrapeptide + H2O → L-alanine-D-glutamate-meso-2,6-diaminoheptanedioate-D-alanine + N-Acetyl-D-glucosamine(anhydrous)N-Acetylmuramic acid  (cytosol)
   Genes: WP_013024631.1

25. N-Acetyl-D-glucosamine(anhydrous)N-Acetylmuramyl-tetrapeptide L,D-carboxypeptidase
   N-Acetyl-D-glucosamine(anhydrous)N-Acetylmuramyl-tetrapeptide + H2O → D-Alanine + N-Acetyl-D-glucosamine(anhydrous)N-Acetylmuramyl-tripeptide  (cytosol)
   Genes: WP_013025428.1

26. N-Acetyl-D-glucosamine(anhydrous)N-Acetylmuramyl-tetrapeptide beta -1,4-N-acetylglucosaminidase
   N-Acetyl-D-glucosamine(anhydrous)N-Acetylmuramyl-tetrapeptide + H2O → N-Acetyl-D-glucosamine + 1,6-anhydrous-N-Acetylmuramyl-tetrapeptide  (cytosol)
   Genes: WP_013025380.1

27. Anhydrous-N-Acetylmuramyl-tetrapeptide amidase
   1,6-anhydrous-N-Acetylmuramyl-tetrapeptide + H2O → L-alanine-D-glutamate-meso-2,6-diaminoheptanedioate-D-alanine + 1,6-anhydrous-N-Acetylmuramate  (cytosol)
   Genes: WP_013024631.1

28. Anhydrous-N-Acetylmuramyl-tetrapeptide L,D-carboxypeptidase
   1,6-anhydrous-N-Acetylmuramyl-tetrapeptide + H2O → D-Alanine + 1,6-anhydrous-N-Acetylmuramyl-tripeptide  (cytosol)
   Genes: WP_013025428.1

29. Murein D,D-endopeptidase (murein5px4p) (periplasm)
   H2O + Two disacharide linked murein units, pentapeptide crosslinked tetrapeptide (A2pm->D-ala) (middle of chain) → Two linked disacharide pentapeptide and tetrapeptide murein units (uncrosslinked, middle of chain)  (periplasm)
   Genes: WP_013025131.1 or WP_014595158.1 or WP_022623444.1

30. Murein D,D-endopeptidase (murein4px4px4p) (periplasm)
   H2O + Three disacharide linked murein units (tetrapeptide crosslinked tetrapeptide (A2pm->D-ala) & tetrapeptide corsslinked tetrapeptide (A2pm->D-ala)) (middle of chain) → Three disacharide linked murein units (tetrapeptide crosslinked tetrapeptide (A2pm->D-ala), one uncrosslinked tetrapaptide) (middle of chain)  (periplasm)
   Genes: WP_013025131.1 or WP_014595158.1 or WP_022623444.1

31. Murein lytic transglycosylase (murein4px4p4p) (periplasm)
   Three disacharide linked murein units (tetrapeptide crosslinked tetrapeptide (A2pm->D-ala), one uncrosslinked tetrapaptide) (middle of chain) → N-Acetyl-D-glucosamine(anhydrous)N-Acetylmuramyl-tetrapeptide + Two disacharide linked murein units, tetrapeptide corsslinked tetrapeptide (A2pm->D-ala) (middle of chain)  (periplasm)
   Genes: WP_013024542.1 or WP_013024718.1 or WP_013025429.1 or WP_013026909.1 or WP_013027108.1 or WP_014605261.1 or WP_019104743.1

32. Murein D,D-endopeptidase (murein4px4p) (periplasm)
   H2O + Two disacharide linked murein units, tetrapeptide corsslinked tetrapeptide (A2pm->D-ala) (middle of chain) → Two linked disacharide tetrapeptide murein units (uncrosslinked, middle of chain)  (periplasm)
   Genes: WP_013025131.1 or WP_014595158.1 or WP_022623444.1

33. Murein lytic transglycosylase (murein4p4p) (periplasm)
   Two linked disacharide tetrapeptide murein units (uncrosslinked, middle of chain) → 2 N-Acetyl-D-glucosamine(anhydrous)N-Acetylmuramyl-tetrapeptide  (periplasm)
   Genes: WP_013024542.1 or WP_013024718.1 or WP_013025429.1 or WP_013026909.1 or WP_013027108.1 or WP_014605261.1 or WP_019104743.1

34. Murein L,D-endopeptidase (murein5px3p) (periplasm)
   H2O + Two disacharide linked murein units, pentapeptide corsslinked tripeptide (A2pm->A2pm) (middle of chain) → Two linked disacharide pentapeptide and tripeptide murein units (uncrosslinked, middle of chain)  (periplasm)
   Genes: WP_013026073.1 or WP_013026698.1 or WP_013026979.1 or WP_019105399.1 or WP_041457667.1

35. Murein lytic transglycosylase (murein3p3p) (periplasm)
   Two linked disacharide tripeptide murein units (uncrosslinked, middle of chain) → 2 N-Acetyl-D-glucosamine(anhydrous)N-Acetylmuramyl-tripeptide  (periplasm)
   Genes: WP_013024542.1 or WP_013024718.1 or WP_013025429.1 or WP_013026909.1 or WP_013027108.1 or WP_014605261.1 or WP_019104743.1

Genes: WP_013025960.1, WP_013025961.1, WP_013025962.1, WP_013025963.1, WP_014605763.1, WP_013025428.1, WP_029570076.1, WP_013024631.1, WP_013026975.1, WP_013027407.1, WP_014605309.1, WP_013025380.1, WP_013024882.1, WP_013027593.1, WP_013025895.1, WP_013025624.1, WP_013025894.1, WP_013024779.1, WP_013025131.1, WP_014595158.1, WP_022623444.1, WP_013026073.1, WP_013026698.1, WP_013026979.1, WP_019105399.1, WP_041457667.1, WP_013024542.1, WP_013024718.1, WP_013025429.1, WP_013026909.1, WP_013027108.1, WP_014605261.1, WP_019104743.1, WP_014604911.1

Subsystem: Murein Recycling